Protein biosynthesis > translation elongation > eEF2 mRNA-translocation factor activity > regulatory eEF2 diphthamide-modification > diphthine amidation accessory protein (DPH7)
Oryza sativa ssp. indica, MapMan bin assignment (PLAZA 5.0)

Identifier: 17.5.2.2.7
Parent bin: Protein biosynthesis > translation elongation > eEF2 mRNA-translocation factor activity > regulatory eEF2 diphthamide-modification

Genes assigned to this bin (1):
- OsR498G0408864900.01
